Polycomb repressive complex - Leptidea sinapis (Wood White)
KEGG pathway lsin03083
Organism: Leptidea sinapis (Wood White) (Eukaryotes > Animals > Insects > Lepidoptera)
Genes are placed on KEGG's reference pathway by orthology. The organism may not use every step.
Class: Genetic Information Processing > Chromosome

## Genes
E(z) (126976658): histone-lysine N-methyltransferase E(z) isoform X1 [K11430; EC 2.1.1.356]
escl (126976229): polycomb protein EED-like [K11462]
Su(z)12 (126972438): polycomb protein suz12-B [K11463]
Caf1-55 (126965976): chromatin assembly factor 1 p55 subunit [K10752]
Pcl (126965662): metal-response element-binding transcription factor 2 isoform X1 [K11485]
calypso (126976497): ubiquitin carboxyl-terminal hydrolase calypso [K08588; EC 3.4.19.12]
sxc (126972053): UDP-N-acetylglucosamine--peptide N-acetylglucosaminyltransferase 110 kDa subunit isoform X1 [K09667; EC 2.4.1.255]
126978967: UDP-N-acetylglucosamine--peptide N-acetylglucosaminyltransferase 110 kDa subunit-like isoform X1 [K09667; EC 2.4.1.255]
PHO (126974726): transcriptional repressor protein YY1-like isoform X1 [K09201]
FoxK (126969628): forkhead box protein K1 [K09404]
Sce (126978587): E3 ubiquitin-protein ligase RING1 [K10695; EC 2.3.2.27]
Pc (126966534): polycomb group protein Pc [K11454]
Sfmbt (126965514): polycomb protein Sfmbt isoform X1 [K26269]
aurB (126970531): aurora kinase B-like [K11479; EC 2.7.11.1]
126970532: aurora kinase B-like [K11479; EC 2.7.11.1]
eff (126965533): ubiquitin-conjugating enzyme E2-17 kDa [K06689; EC 2.3.2.23]
Usp16-45 (126965226): ubiquitin carboxyl-terminal hydrolase 16 isoform X1 [K11844; EC 3.4.19.12]
RYBP (126976316): YY1-associated factor 2 [K11468]
Kdm2 (126974044): jmjC domain-containing histone demethylation protein 1 [K10276; EC 1.14.11.27]
SkpA (126973724): S-phase kinase-associated protein 1 [K03094]
Usp7 (126969527): ubiquitin carboxyl-terminal hydrolase 7-like isoform X1 [K11838; EC 3.4.19.12]
126969549: ubiquitin carboxyl-terminal hydrolase 7-like isoform X1 [K11838; EC 3.4.19.12]
l(3)73Ah (126975637): polycomb group RING finger protein 3 [K11488]
CkIIbeta (126964688): casein kinase II subunit beta isoform X1 [K03115]
wap (126968020): DDB1- and CUL4-associated factor 7 [K11805]
126975202: testis-expressed protein 10 homolog [K14827]
nej (126977146): histone acetyltransferase p300-like [K04498; EC 2.3.1.48]
Dp (126972848): transcription factor Dp-1 isoform X1 [K04683]
Max (126972574): protein max [K04453]
l(3)mbt (126965572): uncharacterized protein LOC126965572 isoform X1 [K24387]
126975905: chromobox protein homolog 3-like [K11586]
wds (126971849): WD repeat-containing protein 5 [K14963]
HDAC1 (126970306): histone deacetylase HDAC1 [K06067; EC 3.5.1.98]
